# alpha-Linolenic acid metabolism - Macaca thibetana thibetana (Pere David's macaque)
KEGG pathway mthb00592
Organism: Macaca thibetana thibetana (Pere David's macaque) (Eukaryotes > Animals > Mammals > Primates)
Derived from the reference map by orthology, which does not show that the pathway is active here.
Class: Metabolism > Lipid metabolism

Reactions:
  OPC8-CoA => trans-2-Enoyl-OPC8-CoA. OPC8-CoA + FAD <=> trans-2-Enoyl-OPC8-CoA + FADH2 (R07888, EC 1.3.3.6). Catalysed by acyl-CoA oxidase: ACOX1 (126939186), ACOX3 (126955490).
  3-Oxo-OPC8-CoA => OPC6-CoA. OPC6-CoA + Acetyl-CoA <=> CoA + 3-Oxo-OPC8-CoA (R07891, EC 2.3.1.16). Catalysed by acetyl-CoA acyltransferase 1: ACAA1 (126948483).
  OPC6-CoA => trans-2-Enoyl-OPC6-CoA. OPC6-CoA + FAD <=> trans-2-Enoyl-OPC6-CoA + FADH2 (R07892, EC 1.3.3.6). Catalysed by acyl-CoA oxidase: ACOX1, ACOX3.
  3-Oxo-OPC6-CoA => OPC4-CoA. OPC4-CoA + Acetyl-CoA <=> CoA + 3-Oxo-OPC6-CoA (R07895, EC 2.3.1.16). Catalysed by acetyl-CoA acyltransferase 1: ACAA1.
  OPC4-CoA => trans-2-Enoyl-OPC4-CoA. OPC4-CoA + FAD <=> trans-2-Enoyl-OPC4-CoA + FADH2 (R07896, EC 1.3.3.6). Catalysed by acyl-CoA oxidase: ACOX1, ACOX3.
  3-Oxo-OPC4-CoA => (+)-7-Isojasmonic acid CoA. (+)-7-Isojasmonic acid CoA + Acetyl-CoA <=> CoA + 3-Oxo-OPC4-CoA (R07899, EC 2.3.1.16). Catalysed by acetyl-CoA acyltransferase 1: ACAA1.
  (9Z,12Z,15Z)-Octadecatrienoic acid => Stearidonic acid. (9Z,12Z,15Z)-Octadecatrienoic acid + Reduced acceptor + Oxygen <=> Stearidonic acid + Acceptor + 2 H2O (R07861, EC 1.14.19.-). Catalysed by acyl-CoA 6-desaturase (Delta-6 desaturase): FADS2 (126935474).
  Phosphatidylcholine => (9Z,12Z,15Z)-Octadecatrienoic acid. Phosphatidylcholine + H2O <=> 1-Acyl-sn-glycero-3-phosphocholine + (9Z,12Z,15Z)-Octadecatrienoic acid (R07859, EC 3.1.1.4). Catalysed by secretory phospholipase A2: PLA2G1B (126930703), PLA2G10 (126944542), PLA2G12A (126954950), PLA2G2F (126956237), PLA2G2D (126956382), PLA2G2C (126956433), PLA2G2A (126956447), PLA2G2E (126956452), PLA2G5 (126956471), PLA2G12B (126962529), PLA2G3 (126963932); phospholipase B1, membrane-associated: PLB1 (126933846); cytosolic phospholipase A2: PLA2G4C (126943448), PLA2G4A (126950100), PLA2G4D (126959281), PLA2G4F (126959808), PLA2G4E (126959810), PLA2G4B (126959812); calcium-independent phospholipase A2: PLA2G6 (126963704); HRAS-like suppressor 3: PLAAT2 (126935619), PLAAT3 (126935620).
  Phosphatidylcholine => (9Z,12Z,15Z)-Octadecatrienoic acid. Phosphatidylcholine + H2O <=> 2-Acyl-sn-glycero-3-phosphocholine + (9Z,12Z,15Z)-Octadecatrienoic acid (R07860, EC 3.1.1.32). Catalysed by HRAS-like suppressor 3: PLAAT2, PLAAT3.
